Cagra.2991s0041 targets
Capsella grandiflora, PlantRegMap

Method: promoter motif matches that lie in conserved elements or pass the FunTFBS conservation filter

Targets with a functional binding site (FunTFBS) (39):
Cagra.4396s0020, Cagra.0248s0025, Cagra.0684s0011, Cagra.3631s0005, Cagra.4247s0007, Cagra.4290s0001, Cagra.0684s0010, Cagra.6594s0003, Cagra.0787s0011, Cagra.0096s0049, Cagra.3132s0028, Cagra.1508s0072, Cagra.1226s0108, Cagra.6571s0003, Cagra.0876s0038, Cagra.6152s0001, Cagra.0666s0041, Cagra.0876s0039, Cagra.3467s0050, Cagra.0248s0094, Cagra.1655s0045, Cagra.2387s0007, Cagra.4408s0005, Cagra.3834s0003, Cagra.0133s0127,
Cagra.20236s0003, Cagra.3834s0004, Cagra.1361s0006, Cagra.4395s0002, Cagra.0117s0006, Cagra.1085s0009, Cagra.5105s0003, Cagra.1225s0029, Cagra.2098s0008, Cagra.0698s0032, Cagra.0686s0010, Cagra.4894s0005, Cagra.5414s0060, Cagra.6152s0002

Targets with a motif in a conserved element (404):
Cagra.0004s0017, Cagra.0026s0012, Cagra.0026s0036, Cagra.0026s0048, Cagra.0043s0021, Cagra.0050s0009, Cagra.0068s0009, Cagra.0068s0014, Cagra.0084s0064, Cagra.0084s0071, Cagra.0090s0027, Cagra.0096s0029, Cagra.0096s0046, Cagra.0096s0060, Cagra.0096s0065, Cagra.0114s0061, Cagra.0114s0069, Cagra.0133s0049, Cagra.0133s0050, Cagra.0133s0058, Cagra.0133s0085, Cagra.0134s0002, Cagra.0147s0020, Cagra.0147s0021, Cagra.0154s0037,
Cagra.0159s0001, Cagra.0179s0041, Cagra.0202s0044, Cagra.0216s0003, Cagra.0228s0010, Cagra.0228s0027, Cagra.0228s0035, Cagra.0228s0060, Cagra.0239s0022, Cagra.0248s0012, Cagra.0248s0024, Cagra.0259s0001, Cagra.0259s0007, Cagra.0263s0009, Cagra.0263s0010, Cagra.0263s0012, Cagra.0268s0020, Cagra.0301s0111, Cagra.0316s0029, Cagra.0316s0032, Cagra.0316s0041, Cagra.0334s0009, Cagra.0334s0022, Cagra.0334s0037, Cagra.0342s0059,
Cagra.0345s0001, Cagra.0380s0034, Cagra.0380s0083, Cagra.0381s0008, Cagra.0381s0009, Cagra.0402s0004, Cagra.0402s0073, Cagra.0404s0006, Cagra.0407s0005, Cagra.0430s0041, Cagra.0434s0066, Cagra.0448s0031, Cagra.0483s0030, Cagra.0495s0065, Cagra.0534s0014, Cagra.0534s0018, Cagra.0558s0002, Cagra.0562s0029, Cagra.0562s0052, Cagra.0566s0001, Cagra.0567s0013, Cagra.0568s0002, Cagra.0568s0066, Cagra.0568s0080, Cagra.0568s0109,
Cagra.0570s0041, Cagra.0578s0012, Cagra.0578s0091, Cagra.0596s0001, Cagra.0596s0010, Cagra.0596s0043, Cagra.0605s0045, Cagra.0605s0060, Cagra.0612s0028, Cagra.0612s0051, Cagra.0613s0008, Cagra.0613s0009, Cagra.0622s0005, Cagra.0629s0014, Cagra.0635s0003, Cagra.0647s0002, Cagra.0664s0001, Cagra.0664s0042, Cagra.0666s0009, Cagra.0666s0017, Cagra.0666s0042, Cagra.0684s0036, Cagra.0690s0029, Cagra.0698s0031, Cagra.0701s0023,
Cagra.0706s0004, Cagra.0712s0022, Cagra.0716s0002, Cagra.0716s0019, Cagra.0716s0071, Cagra.0736s0008, Cagra.0751s0018, Cagra.0751s0031, Cagra.0787s0009, Cagra.0796s0014, Cagra.0799s0102, Cagra.0812s0014, Cagra.0812s0030, Cagra.0821s0005, Cagra.0824s0006, Cagra.0824s0007, Cagra.0824s0089, Cagra.0834s0040, Cagra.0888s0011, Cagra.0891s0022, Cagra.0897s0027, Cagra.0917s0032, Cagra.0917s0034, Cagra.0917s0070, Cagra.0922s0011,
Cagra.0926s0095, Cagra.0964s0004, Cagra.0993s0021, Cagra.0993s0119, Cagra.0998s0007, Cagra.0998s0014, Cagra.1013s0040, Cagra.1033s0016, Cagra.1036s0023, Cagra.10427s0021, Cagra.10427s0022, Cagra.10510s0005, Cagra.1062s0010, Cagra.1062s0015, Cagra.10702s0009, Cagra.1074s0001, Cagra.1074s0002, Cagra.10840s0016, Cagra.1085s0067, Cagra.1085s0069, Cagra.11000s0003, Cagra.1111s0036, Cagra.1131s0027, Cagra.11546s0017, Cagra.1179s0001,
Cagra.11928s0002, Cagra.12076s0002, Cagra.12215s0001, Cagra.1225s0060, Cagra.1225s0087, Cagra.1225s0097, Cagra.1226s0033, Cagra.1226s0059, Cagra.1226s0060, Cagra.1232s0001, Cagra.12428s0002, Cagra.12576s0003, Cagra.1264s0008, Cagra.1268s0039, Cagra.13056s0005, Cagra.1305s0003, Cagra.1305s0030, Cagra.1310s0008, Cagra.1360s0006, Cagra.13611s0001, Cagra.1365s0005, Cagra.1365s0089, Cagra.1365s0090, Cagra.1372s0022, Cagra.1372s0033,
Cagra.1378s0005, Cagra.1383s0003, Cagra.1383s0016, Cagra.1383s0017, Cagra.1383s0046, Cagra.1383s0059, Cagra.13923s0007, Cagra.1393s0001, Cagra.1393s0002, Cagra.1393s0003, Cagra.1398s0006, Cagra.1398s0046, Cagra.14571s0002, Cagra.1460s0004, Cagra.15036s0055, Cagra.1504s0022, Cagra.1508s0059, Cagra.1508s0129, Cagra.1533s0005, Cagra.1535s0017, Cagra.15509s0001, Cagra.1560s0002, Cagra.1561s0015, Cagra.1561s0053, Cagra.1561s0058,
Cagra.1561s0059, Cagra.1561s0061, Cagra.1569s0022, Cagra.1629s0027, Cagra.1632s0019, Cagra.1642s0055, Cagra.1648s0001, Cagra.1655s0006, Cagra.1655s0012, Cagra.1655s0056, Cagra.16630s0007, Cagra.1671s0213, Cagra.1671s0409, Cagra.16771s0002, Cagra.1681s0047, Cagra.1696s0019, Cagra.1696s0020, Cagra.1696s0045, Cagra.1725s0004, Cagra.1725s0112, Cagra.1742s0025, Cagra.1742s0031, Cagra.1744s0002, Cagra.1777s0043, Cagra.1796s0007,
Cagra.18121s0007, Cagra.1841s0001, Cagra.1884s0011, Cagra.1891s0021, Cagra.1954s0005, Cagra.1961s0046, Cagra.1961s0053, Cagra.1961s0058, Cagra.1961s0067, Cagra.1961s0097, Cagra.1968s0037, Cagra.1968s0138, Cagra.20943s0007, Cagra.2098s0027, Cagra.20997s0001, Cagra.2108s0002, Cagra.2175s0009, Cagra.2179s0019, Cagra.2179s0045, Cagra.2197s0046, Cagra.2230s0008, Cagra.2231s0002, Cagra.2235s0006, Cagra.2238s0028, Cagra.2238s0031,
Cagra.2238s0086, Cagra.2252s0005, Cagra.2252s0009, Cagra.2252s0010, Cagra.2257s0001, Cagra.2310s0013, Cagra.2315s0013, Cagra.2350s0031, Cagra.2350s0032, Cagra.2350s0033, Cagra.2350s0064, Cagra.2350s0108, Cagra.2350s0110, Cagra.2374s0018, Cagra.2374s0019, Cagra.23907s0009, Cagra.23907s0011, Cagra.23907s0012, Cagra.2418s0011, Cagra.2455s0006, Cagra.2468s0003, Cagra.2468s0004, Cagra.2471s0009, Cagra.2471s0012, Cagra.2471s0024,
Cagra.2481s0002, Cagra.2515s0024, Cagra.2515s0069, Cagra.2515s0071, Cagra.2515s0074, Cagra.2519s0022, Cagra.2519s0037, Cagra.2527s0002, Cagra.2527s0006, Cagra.2564s0013, Cagra.25917s0002, Cagra.25917s0003, Cagra.2622s0026, Cagra.2692s0013, Cagra.2692s0018, Cagra.2692s0024, Cagra.2766s0005, Cagra.2767s0008, Cagra.2783s0001, Cagra.2834s0001, Cagra.2848s0019, Cagra.2925s0008, Cagra.2961s0008, Cagra.2961s0018, Cagra.3132s0013,
Cagra.3166s0046, Cagra.3181s0012, Cagra.3285s0006, Cagra.3343s0003, Cagra.3356s0037, Cagra.3356s0074, Cagra.3418s0004, Cagra.3467s0005, Cagra.3501s0085, Cagra.3501s0117, Cagra.3517s0004, Cagra.3517s0006, Cagra.3517s0012, Cagra.3517s0013, Cagra.3528s0007, Cagra.3568s0005, Cagra.3598s0004, Cagra.3675s0008, Cagra.3704s0006, Cagra.3706s0025, Cagra.3706s0026, Cagra.3745s0010, Cagra.3807s0030, Cagra.3924s0001, Cagra.3924s0007,
Cagra.3930s0010, Cagra.3954s0009, Cagra.3954s0015, Cagra.4031s0016, Cagra.4031s0024, Cagra.4085s0001, Cagra.4091s0015, Cagra.4093s0031, Cagra.4153s0021, Cagra.4170s0002, Cagra.4237s0010, Cagra.4239s0010, Cagra.4243s0026, Cagra.4306s0004, Cagra.4348s0009, Cagra.4354s0011, Cagra.4395s0028, Cagra.4395s0125, Cagra.4395s0127, Cagra.4396s0018, Cagra.4491s0001, Cagra.4538s0007, Cagra.4610s0001, Cagra.4610s0002, Cagra.4686s0009,
Cagra.4739s0016, Cagra.4925s0001, Cagra.5120s0003, Cagra.5131s0012, Cagra.5414s0025, Cagra.5414s0026, Cagra.5641s0070, Cagra.5647s0048, Cagra.5770s0010, Cagra.5770s0011, Cagra.6160s0007, Cagra.6160s0009, Cagra.6160s0020, Cagra.6160s0021, Cagra.6160s0036, Cagra.6181s0002, Cagra.6254s0033, Cagra.6254s0042, Cagra.6400s0009, Cagra.6420s0007, Cagra.6594s0023, Cagra.6624s0013, Cagra.6757s0001, Cagra.6777s0019, Cagra.6845s0030,
Cagra.6845s0037, Cagra.6845s0053, Cagra.6943s0005, Cagra.7090s0001, Cagra.7234s0002, Cagra.7234s0003, Cagra.7234s0004, Cagra.7247s0002, Cagra.7254s0003, Cagra.7365s0005, Cagra.7414s0002, Cagra.7865s0023, Cagra.7865s0024, Cagra.7974s0014, Cagra.8209s0005, Cagra.8287s0008, Cagra.8346s0003, Cagra.8407s0005, Cagra.8874s0014, Cagra.9217s0024, Cagra.9281s0002, Cagra.9490s0007, Cagra.9490s0008, Cagra.9490s0017, Cagra.9501s0016,
Cagra.9514s0005, Cagra.9536s0026, Cagra.9701s0001, Cagra.9785s0004
